fatty acid β-oxidation II (peroxisome)

Organism: Zea mays Il14H
Source: MaizeGDB_E2P2_Il14H E2P2 pathway table (computationally predicted pathway/genome database)

Steps:
1. a 2,3,4-saturated fatty acid + coenzyme A + ATP => a 2,3,4-saturated fatty acyl CoA + diphosphate + AMP (EC 6.2.1; ACYLCOASYN-RXN)
   no enzyme is linked to this step in the database
2. a 2,3,4-saturated fatty acyl CoA + dioxygen => a (2E)-2-enoyl-CoA + hydrogen peroxide (EC 1.3.3.6; RXN-11026)
   enzyme: acyl-CoA oxidase, encoded by Zm00028ab017340, Zm00028ab126120, Zm00028ab151340, Zm00028ab172220, Zm00028ab174850, Zm00028ab222780, Zm00028ab267230, Zm00028ab275850, Zm00028ab289680, Zm00028ab386120, Zm00028ab389540, Zm00028ab434420
3. a (2E)-2-enoyl-CoA + H2O <=> a 2,3,4-saturated (3S)-3-hydroxyacyl-CoA (EC 4.2.1.17; ENOYL-COA-HYDRAT-RXN)
   enzyme: enoyl-CoA hydratase, encoded by Zm00028ab023020, Zm00028ab118420, Zm00028ab157050, Zm00028ab209390, Zm00028ab244470, Zm00028ab244480, Zm00028ab256530, Zm00028ab293420, Zm00028ab326680, Zm00028ab349490, Zm00028ab420510
4. a 2,3,4-saturated (3S)-3-hydroxyacyl-CoA + NAD+ <=> a 2,3,4-saturated 3-oxoacyl-CoA + NADH + H+ (EC 1.1.1.35; OHACYL-COA-DEHYDROG-RXN)
   enzyme: 3-hydroxyacyl-CoA dehydrogenase, encoded by Zm00028ab209390, Zm00028ab244470, Zm00028ab244480, Zm00028ab293420, Zm00028ab349490, Zm00028ab379360
5. a 2,3,4-saturated 3-oxoacyl-CoA + coenzyme A => a 2,3,4-saturated fatty acyl CoA + acetyl-CoA (EC 2.3.1.16; KETOACYLCOATHIOL-RXN)
   enzyme: acetyl-CoA C-acyltransferase, encoded by Zm00028ab060210, Zm00028ab094870, Zm00028ab180690, Zm00028ab228570, Zm00028ab266340, Zm00028ab276330

Genes (30): Zm00028ab017340, Zm00028ab126120, Zm00028ab151340, Zm00028ab172220, Zm00028ab174850, Zm00028ab222780, Zm00028ab267230, Zm00028ab275850, Zm00028ab289680, Zm00028ab386120, Zm00028ab389540, Zm00028ab434420, Zm00028ab023020, Zm00028ab118420, Zm00028ab157050, Zm00028ab209390, Zm00028ab244470, Zm00028ab244480, Zm00028ab256530, Zm00028ab293420, Zm00028ab326680, Zm00028ab349490, Zm00028ab420510, Zm00028ab379360, Zm00028ab060210, Zm00028ab094870, Zm00028ab180690, Zm00028ab228570, Zm00028ab266340, Zm00028ab276330

Identifier: PWY-5136
Synonyms: fatty acid β-oxidation II (plants)
Pathway class: Fatty Acid Degradation
Part of: superpathway of glyoxylate cycle and fatty acid degradation
Linked pathways: a (2E)-2-enoyl-CoA -> fatty acid β-oxidation III (unsaturated, odd number); a 2,3,4-saturated (3S)-3-hydroxyacyl-CoA -> unsaturated, even numbered fatty acid β-oxidation
Evidence in the reference record: computational

Summary (from the reference record of this pathway):
The major site for fatty acid β-oxidation in animal cells is the mitochondrion. In plant cells, on the other side, the major sites are the peroxisome and glyoxysome (a specialized peroxisome found only in germinating seeds). The mitochondrion is also active, but is most likely reponsible only for degradation of branched-chain fatty acids. Another major difference lies in the structure of the enzymes. In animal mitochondria each enzyme of β-oxidation is a separate soluble protein. In contrast, plant peroxisomes and glyoxysomes contain multifunctional proteins (MFP) that catalyze multiple steps of the pathway. The main biochemical difference between the animal and bacterial β-oxidation pathway (see fatty acid β-oxidation I (generic)) and the plant peroxisomal counterpart lies in the first step, which converts an acyl-CoA to a (2E)-2-enoyl-CoA. In bacteria or animal mitochondria, this reaction is catalyzed by acyl-CoA dehydrogenase. The electrons removed by the oxidation pass through the respiratory chain to oxygen, generating water as the final product. In plant peroxisomes, this reaction is catalyzed by short-chain acyl-CoA oxidase. The electrons pass directly to oxygen and produce hydrogen peroxide, which is immediately cleaved by peroxisomal catalases. It is still debated whether fatty acids are activated to acyl-CoAs prior or after their transportation into peroxisomes. Two peroxisomal acyl-CoA synthetases have been recently identified and characterized from Arabidopsis thaliana [PMID 12366803]. Both enzymes are able to activate the full spectrum of fatty acids naturally found in the seed, and both genes are strongly induced during seed germination. These observations suggest that the two peroxisomal enzymes are involved in the fatty acid β-oxidation pathway.
